Folate transport and metabolism - Agromyces marinus
KEGG pathway amau04981
Organism: Agromyces marinus (Prokaryotes > Bacteria > Actinomycetota > Agromyces)
Derived from the reference map by orthology, which does not show that the pathway is active here.
Only part of this genome's gene assignments is listed here.
Class: Organismal Systems > Digestive system

## Genes
folA (DSM26151_11790): Dihydrofolate reductase [K00287; EC 1.5.1.3]
thyA (DSM26151_11780): Thymidylate synthase ThyA [K00560; EC 2.1.1.45]
glyA1 (DSM26151_22350): Serine hydroxymethyltransferase 1 [K00600; EC 2.1.2.1]
DSM26151_21500: 5-formyltetrahydrofolate cyclo-ligase [K01934; EC 6.3.3.2]
